Tyrosine metabolism - Protaetiibacter larvae
KEGG pathway lyk00350
Organism: Protaetiibacter larvae (Prokaryotes > Bacteria > Actinomycetota > Protaetiibacter)
The steps and any description are KEGG's general ones. This genome's genes are matched to them by orthology.
Class: Metabolism > Amino acid metabolism

[Reactions]
* L-Tyrosine <=> 3-(4-Hydroxyphenyl)pyruvate. L-Tyrosine + 2-Oxoglutarate <=> 3-(4-Hydroxyphenyl)pyruvate + L-Glutamate (R00734, EC 2.6.1.9). Catalysed by histidinol-phosphate aminotransferase: FLP23_02705, FLP23_07580.
* Succinate semialdehyde => Succinate. Succinate semialdehyde + NAD+ + H2O <=> Succinate + NADH + H+ (R00713, EC 1.2.1.16). Catalysed by succinate-semialdehyde dehydrogenase / glutarate-semialdehyde dehydrogenase: FLP23_00800, FLP23_06170.
* Succinate semialdehyde => Succinate. Succinate semialdehyde + NADP+ + H2O <=> Succinate + NADPH + H+ (R00714, EC 1.2.1.16, 1.2.1.79). Catalysed by succinate-semialdehyde dehydrogenase / glutarate-semialdehyde dehydrogenase: FLP23_00800, FLP23_06170.
